Pathway: Caprolactam degradation - Actinomadura sp. WMMB 499
KEGG pathway actw00930
Organism: Actinomadura sp. WMMB 499 (Prokaryotes > Bacteria > Actinomycetota > Actinomadura)
Projected from a reference pathway through KEGG orthologs, so not all of it need apply to this organism.
Class: Metabolism > Xenobiotics biodegradation and metabolism

## Reactions
* epsilon-Caprolactone => 6-Hydroxyhexanoic acid. epsilon-Caprolactone + H2O <=> 6-Hydroxyhexanoic acid (R03751, EC 3.1.1.17, 3.1.1.83). Catalysed by gluconolactonase: F7P10_22685; epsilon-lactone hydrolase: F7P10_02330, F7P10_24180, F7P10_38140.
* 5-Carboxy-2-pentenoyl-CoA => (3S)-3-Hydroxyadipyl-CoA. 5-Carboxy-2-pentenoyl-CoA + H2O <=> (3S)-3-Hydroxyadipyl-CoA (R06942, EC 4.2.1.17). Catalysed by enoyl-CoA hydratase: F7P10_02510, F7P10_04600, F7P10_31860, F7P10_33000.
* 6-Aminohexanoate cyclic oligomer => [N-(6-Aminohexanoyl)]n. 6-Aminohexanoate cyclic oligomer + H2O <=> [N-(6-Aminohexanoyl)]n (R10978, EC 3.5.1.117). Catalysed by 6-aminohexanoate-oligomer endohydrolase: F7P10_35555.
* [N-(6-Aminohexanoyl)]n <=> N-(6-Aminohexanoyl)-6-aminohexanoate (R10979, EC 3.5.1.117). Catalysed by 6-aminohexanoate-oligomer endohydrolase: F7P10_35555.
